# Phosphonate and phosphinate metabolism - Limulus polyphemus (Atlantic horseshoe crab)
KEGG pathway lpol00440
Organism: Limulus polyphemus (Atlantic horseshoe crab) (Eukaryotes > Animals > other Arthropods > Chelicerates)
The steps and any description are KEGG's general ones. This genome's genes are matched to them by orthology.
Class: Metabolism > Metabolism of other amino acids

Reactions:
* 2-Aminoethylphosphonate => CMP-2-aminoethylphosphonate. CTP + 2-Aminoethylphosphonate <=> Diphosphate + CMP-2-aminoethylphosphonate (R04247, EC 2.7.7.14). Catalysed by ethanolamine-phosphate cytidylyltransferase: Pect (106462736).
* CMP-2-aminoethylphosphonate => Diacylglyceryl-2-aminoethylphosphonate. CMP-2-aminoethylphosphonate + 1,2-Diacyl-sn-glycerol <=> CMP + Diacylglyceryl-2-aminoethylphosphonate (R04920, EC 2.7.8.1). Catalysed by ethanolaminephosphotransferase: 106456926, 106466567, bbc (106468640).
* N-Trimethyl-2-aminoethylphosphonate => CMP-N-trimethyl-2-aminoethylphosphonate. CTP + N-Trimethyl-2-aminoethylphosphonate <=> Diphosphate + CMP-N-trimethyl-2-aminoethylphosphonate (R02590, EC 2.7.7.15). Catalysed by choline-phosphate cytidylyltransferase: 106459717, 106467763.
